# Protein homeostasis > protein quality control > Hsp60 chaperone system > chaperone (Hsp60)

Organism: Lotus japonicus
Source: MapMan bin assignment (MapMan store resource 543)

Genes assigned to this bin (7):
lotjagi2g1v0287400, lotjagi3g1v0145800, lotjagi3g1v0425000, lotjagi3g1v0488200, lotjagi4g1v0083300, lotjagi5g1v0258100, lotjagi5g1v0262500

Identifier: 19.1.7.1
Parent bin: Protein homeostasis > protein quality control > Hsp60 chaperone system
